2-deoxy-D-ribose 1-phosphate degradation in Tricholomella constricta

Class: Carbohydrate degradation. Proteins placed by automatic annotation (unreviewed entries).

Sub-pathway: D-glyceraldehyde 3-phosphate and acetaldehyde from 2-deoxy-alpha-D-ribose 1-phosphate
Step 2 of 2: deoxyribose-phosphate aldolase (EC 4.1.2.4). Genes: D9615_006611 (A0A8H5M3J9)
  2-deoxy-D-ribose 5-phosphate = D-glyceraldehyde 3-phosphate + acetaldehyde [RHEA:12821]

Not placed at a step:
Other members. Genes: D9615_006617 (A0A8H5HA90)
